A KEGG organism pathway
Organism: Bombus pascuorum (common carder bee) (Eukaryotes > Animals > Insects > Hymenoptera)
Derived from the reference map by orthology, which does not show that the pathway is active here.

Reactions:
L-Tyrosine => L-Tyrosyl-tRNA(Tyr). ATP + L-Tyrosine + tRNA(Tyr) <=> AMP + Diphosphate + L-Tyrosyl-tRNA(Tyr) (R02918, EC 6.1.1.1). Catalysed by tyrosyl-tRNA synthetase: TyrRS (132913389), TyrRS-m (132914562).
L-Alanine => L-Alanyl-tRNA. ATP + L-Alanine + tRNA(Ala) <=> AMP + Diphosphate + L-Alanyl-tRNA (R03038, EC 6.1.1.7). Catalysed by alanyl-tRNA synthetase: AlaRS-m (132905663), AlaRS (132905773).
L-Arginine => L-Arginyl-tRNA(Arg). ATP + L-Arginine + tRNA(Arg) <=> AMP + Diphosphate + L-Arginyl-tRNA(Arg) (R03646, EC 6.1.1.19). Catalysed by arginyl-tRNA synthetase: ArgRS-m (132907631), ArgRS (132909704).
L-Asparagine => L-Asparaginyl-tRNA(Asn). ATP + L-Asparagine + tRNA(Asn) <=> AMP + Diphosphate + L-Asparaginyl-tRNA(Asn) (R03648, EC 6.1.1.22). Catalysed by asparaginyl-tRNA synthetase: AsnRS-m (132908242), AsnRS (132915121).
L-Asparaginyl-tRNA(Asn) => L-Aspartyl-tRNA(Asn). L-Asparaginyl-tRNA(Asn) + L-Glutamate + Orthophosphate + ADP <=> L-Aspartyl-tRNA(Asn) + L-Glutamine + ATP + H2O (R04212, EC 6.3.5.6). Catalysed by aspartyl-tRNA(Asn)/glutamyl-tRNA(Gln) amidotransferase subunit A: GatA (132913623); aspartyl-tRNA(Asn)/glutamyl-tRNA(Gln) amidotransferase subunit B: GatB (132904541); aspartyl-tRNA(Asn)/glutamyl-tRNA(Gln) amidotransferase subunit C: GatC (132909039).
L-Cysteine => L-Cysteinyl-tRNA(Cys). ATP + L-Cysteine + tRNA(Cys) <=> AMP + Diphosphate + L-Cysteinyl-tRNA(Cys) (R03650, EC 6.1.1.16). Catalysed by cysteinyl-tRNA synthetase: CysRS (132908696), CysRS-m (132912912).
L-Glutamine => Glutaminyl-tRNA. ATP + L-Glutamine + tRNA(Gln) <=> AMP + Diphosphate + Glutaminyl-tRNA (R03652, EC 6.1.1.18). Catalysed by glutaminyl-tRNA synthetase: GlnRS (132905274).
Glutaminyl-tRNA => L-Glutamyl-tRNA(Gln). Glutaminyl-tRNA + L-Glutamate + Orthophosphate + ADP <=> L-Glutamyl-tRNA(Gln) + L-Glutamine + ATP + H2O (R03905, EC 6.3.5.7). Catalysed by aspartyl-tRNA(Asn)/glutamyl-tRNA(Gln) amidotransferase subunit A: GatA; aspartyl-tRNA(Asn)/glutamyl-tRNA(Gln) amidotransferase subunit B: GatB; aspartyl-tRNA(Asn)/glutamyl-tRNA(Gln) amidotransferase subunit C: GatC.
Glycine => Glycyl-tRNA(Gly). ATP + Glycine + tRNA(Gly) <=> AMP + Diphosphate + Glycyl-tRNA(Gly) (R03654, EC 6.1.1.14). Catalysed by glycyl-tRNA synthetase: GlyRS (132913377).
L-Histidine => L-Histidyl-tRNA(His). ATP + L-Histidine + tRNA(His) <=> AMP + Diphosphate + L-Histidyl-tRNA(His) (R03655, EC 6.1.1.21). Catalysed by histidyl-tRNA synthetase: HisRS (132908189).
L-Isoleucine => L-Isoleucyl-tRNA(Ile). ATP + L-Isoleucine + tRNA(Ile) <=> AMP + Diphosphate + L-Isoleucyl-tRNA(Ile) (R03656, EC 6.1.1.5). Catalysed by isoleucyl-tRNA synthetase: IleRS (132909753), IleRS-m (132913423).
L-Leucine => L-Leucyl-tRNA. ATP + L-Leucine + tRNA(Leu) <=> AMP + Diphosphate + L-Leucyl-tRNA (R03657, EC 6.1.1.4). Catalysed by leucyl-tRNA synthetase: LeuRS (132909703), LeuRS-m (132913645).
L-Lysine => L-Lysyl-tRNA. ATP + L-Lysine + tRNA(Lys) <=> AMP + Diphosphate + L-Lysyl-tRNA (R03658, EC 6.1.1.6). Catalysed by lysyl-tRNA synthetase, class II: LysRS (132904822).
L-Methionine => L-Methionyl-tRNA. ATP + L-Methionine + tRNA(Met) <=> AMP + Diphosphate + L-Methionyl-tRNA (R03659, EC 6.1.1.10). Catalysed by methionyl-tRNA synthetase: MetRS (132908313), MetRS-m (132912124).
L-Methionyl-tRNA + 10-Formyltetrahydrofolate <=> Tetrahydrofolate + N-Formylmethionyl-tRNA (R03940, EC 2.1.2.9). Catalysed by methionyl-tRNA formyltransferase: 132906178.
L-Phenylalanine => L-Phenylalanyl-tRNA(Phe). ATP + L-Phenylalanine + tRNA(Phe) <=> AMP + Diphosphate + L-Phenylalanyl-tRNA(Phe) (R03660, EC 6.1.1.20). Catalysed by phenylalanyl-tRNA synthetase alpha chain: PheRS-m (132909960), alpha-PheRS (132914082); phenylalanyl-tRNA synthetase beta chain: beta-PheRS (132909993).
L-Proline => L-Prolyl-tRNA(Pro). ATP + L-Proline + tRNA(Pro) <=> AMP + Diphosphate + L-Prolyl-tRNA(Pro) (R03661, EC 6.1.1.15). Catalysed by prolyl-tRNA synthetase: ProRS-m (132911653); bifunctional glutamyl/prolyl-tRNA synthetase: GluProRS (132915449).
L-Serine => L-Seryl-tRNA(Ser). ATP + L-Serine + tRNA(Ser) <=> AMP + Diphosphate + L-Seryl-tRNA(Ser) (R03662, EC 6.1.1.11). Catalysed by seryl-tRNA synthetase: SerRS-m (132911942), Slimp (132912360), SerRS (132912972).
L-Threonine => L-Threonyl-tRNA(Thr). ATP + L-Threonine + tRNA(Thr) <=> AMP + Diphosphate + L-Threonyl-tRNA(Thr) (R03663, EC 6.1.1.3). Catalysed by threonyl-tRNA synthetase: ThrRS (132914304).
L-Tryptophan => L-Tryptophanyl-tRNA(Trp). ATP + L-Tryptophan + tRNA(Trp) <=> AMP + Diphosphate + L-Tryptophanyl-tRNA(Trp) (R03664, EC 6.1.1.2). Catalysed by tryptophanyl-tRNA synthetase: TrpRS-m (132905842), TrpRS (132912411).
L-Valine => L-Valyl-tRNA(Val). ATP + L-Valine + tRNA(Val) <=> AMP + Diphosphate + L-Valyl-tRNA(Val) (R03665, EC 6.1.1.9). Catalysed by valyl-tRNA synthetase: ValRS (132907138), ValRS-m (132916729).
L-Aspartate => L-Aspartyl-tRNA(Asp). tRNA(Asp) + L-Aspartate + ATP <=> L-Aspartyl-tRNA(Asp) + Diphosphate + AMP (R05577, EC 6.1.1.12). Catalysed by aspartyl-tRNA synthetase: AspRS-m (132906192); aspartyl-tRNA synthetase: AspRS (132913354).
L-Glutamate => L-Glutamyl-tRNA(Glu). tRNA(Glu) + L-Glutamate + ATP <=> L-Glutamyl-tRNA(Glu) + Diphosphate + AMP (R05578, EC 6.1.1.17). Catalysed by glutamyl-tRNA synthetase: GluRS-m (132909245); bifunctional glutamyl/prolyl-tRNA synthetase: GluProRS.
L-Serine => L-Seryl-tRNA(Sec). ATP + L-Serine + tRNA(Sec) <=> AMP + Diphosphate + L-Seryl-tRNA(Sec) (R08218, EC 6.1.1.11). Catalysed by seryl-tRNA synthetase: SerRS-m, Slimp, SerRS.
O-Phosphoseryl-tRNA(Sec) => L-Selenocysteinyl-tRNA(Sec). O-Phosphoseryl-tRNA(Sec) + Selenophosphoric acid + H2O <=> L-Selenocysteinyl-tRNA(Sec) + 2 Orthophosphate (R08224, EC 2.9.1.2). Catalysed by O-phospho-L-seryl-tRNASec:L-selenocysteinyl-tRNA synthase: SecS (132911646).

The pathway described above: Aminoacyl-tRNA biosynthesis - Bombus pascuorum (common carder bee)
KEGG pathway bpas00970
Class: Genetic Information Processing > Translation
